# Rheumatoid arthritis - Peromyscus maniculatus bairdii (prairie deer mouse)
KEGG pathway pmav05323
Organism: Peromyscus maniculatus bairdii (prairie deer mouse) (Eukaryotes > Animals > Mammals > Rodents)
The steps and any description are KEGG's general ones. This genome's genes are matched to them by orthology.
Only part of this genome's gene assignments is listed here.
Class: Human Diseases > Immune disease

## Interactions and regulation (reference wiring, genes placed by orthology)
Angpt1 binds Tek.
Tlr2 indirectly activates Jun/Fos.
Tnfsf11 activates Tnfrsf11a.

## Genes
102903114: cathepsin L [K01365; EC 3.4.22.15]
Ctsk (102922169): cathepsin K [K01371; EC 3.4.22.38]
Mmp1 (102906935): matrix metalloproteinase-1 (interstitial collagenase) [K01388; EC 3.4.24.7]
102906624: matrix metalloproteinase-3 (stromelysin 1, progelatinase) [K01394; EC 3.4.24.17]
Atp6v1h (102903164): V-type H+-transporting ATPase subunit H [K02144]
Atp6v1a (102921414): V-type H+-transporting ATPase subunit A [K02145; EC 7.1.2.2]
Atp6v0d2 (102914964): V-type H+-transporting ATPase subunit d [K02146]
Atp6v0d1 (102916966): V-type H+-transporting ATPase subunit d [K02146]
Atp6v1b2 (102909628): V-type H+-transporting ATPase subunit B [K02147]
Atp6v1b1 (102916356): V-type H+-transporting ATPase subunit B [K02147]
Atp6v1c1 (102913411): V-type H+-transporting ATPase subunit C [K02148]
Atp6v1c2 (102927401): V-type H+-transporting ATPase subunit C [K02148]
Atp6v1d (102916462): V-type H+-transporting ATPase subunit D [K02149]
Atp6v1e1 (102913975): V-type H+-transporting ATPase subunit E [K02150]
Atp6v1e2 (102924565): V-type H+-transporting ATPase subunit E [K02150]
Atp6v1f (102924632): V-type H+-transporting ATPase subunit F [K02151]
Atp6v1g3 (102907235): V-type H+-transporting ATPase subunit G [K02152]
Atp6v1g2 (102917007): V-type H+-transporting ATPase subunit G [K02152]
Atp6v1g1 (102925371): V-type H+-transporting ATPase subunit G [K02152]
Atp6v0e1 (102910129): V-type H+-transporting ATPase subunit e [K02153]
Atp6v0e2 (102913573): V-type H+-transporting ATPase subunit e [K02153]
Atp6v0a4 (102906442): V-type H+-transporting ATPase subunit a [K02154]
Atp6v0a1 (102917504): V-type H+-transporting ATPase subunit a [K02154]
Atp6v0a2 (102924063): V-type H+-transporting ATPase subunit a [K02154]
Tcirg1 (102927022): V-type H+-transporting ATPase subunit a [K02154]
Atp6v0c (102907935): V-type H+-transporting ATPase 16kDa proteolipid subunit [K02155]
Tnf (102917922): tumor necrosis factor superfamily, member 2 [K03156]
Atp6v0b (102922984): V-type H+-transporting ATPase 21kDa proteolipid subunit [K03661]
Atp6ap1 (102921810): V-type H+-transporting ATPase S1 subunit [K03662]
Fos (102918285): proto-oncogene protein c-fos [K04379]
Jun (102928375): transcription factor AP-1 [K04448]
Il1b (102908066): interleukin 1 beta [K04519]
Ifng (102918129): interferon gamma [K04687]
Flt1 (102922878): (RefSeq) vascular endothelial growth factor receptor 1 [K05096; EC 2.7.10.1]
Tek (102927080): (RefSeq) angiopoietin-1 receptor isoform X1 [K05121; EC 2.7.10.1]
Tnfrsf11a (102921112): (RefSeq) tumor necrosis factor receptor superfamily member 11A isoform X1 [K05147]
Il6 (102913228): interleukin 6 [K05405]
102908418: C-C motif chemokine 3 [K05408]
Il23a (102913111): interleukin 23 subunit alpha [K05426]
Csf1 (102906508): macrophage colony-stimulating factor 1 [K05453]
Angpt1 (102912020): angiopoietin 1 [K05465]
Tnfsf11 (102926733): (RefSeq) tumor necrosis factor ligand superfamily member 11 [K05473]
Tnfsf13 (102919144): (RefSeq) tumor necrosis factor ligand superfamily member 13 isoform X2 [K05475]
Tnfsf13b (102903614): tumor necrosis factor ligand superfamily member 13B [K05476]
Il17a (102928549): interleukin 17A [K05489]
102914502: C-X-C motif chemokine 1/2/3 [K05505]
Itgal (102910437): (RefSeq) integrin alpha-L isoform X1 [K05718]
Itgb2 (102906339): (RefSeq) integrin beta-2 [K06464]
Cd28 (102904203): (RefSeq) T-cell-specific surface glycoprotein CD28 [K06470]
Ctla4 (102914611): (RefSeq) cytotoxic T-lymphocyte protein 4 isoform X1 [K06538]
Cxcl12 (102914819): C-X-C motif chemokine 12 [K10031]
Tlr2 (102920333): (RefSeq) toll-like receptor 2 isoform X2 [K10159]
Ccl5 (102909561): C-C motif chemokine 5 [K12499]
Tgfb1 (102929158): transforming growth factor beta-1 [K13375]
Tgfb2 (102927269): transforming growth factor beta-2 [K13376]
Tgfb3 (102916871): transforming growth factor beta-3 [K13377]
Acp5 (102914751): tartrate-resistant acid phosphatase type 5 [K14379; EC 3.1.3.2]
